One subsystem of AGORA2 Dechlorosoma suillum PS, a genome-scale metabolic model of Dechlorosoma suillum PS, version 2.01: 18 reactions and 5 genes.

1. Hydrolysis of L-alanyl-L-aspartate, EC 3.4.11.23
   L-alanyl-L-aspartate + H2O ⇌ L-alanine + L-aspartate  (cytosol)
   Genes: (DSUI_RS01345 or DSUI_RS13190) or DSUI_RS17340 or DSUI_RS11135 or DSUI_RS13595

2. Hydrolysis of L-alanyl-L-glutamine, EC 3.4.11.23
   L-alanyl-L-glutamine + H2O ⇌ L-alanine + L-glutamine  (cytosol)
   Genes: (DSUI_RS01345 or DSUI_RS13190) or DSUI_RS17340 or DSUI_RS11135 or DSUI_RS13595

3. Hydrolysis of L-alanyl-L-glutamate, EC 3.4.11.23
   L-alanyl-L-glutamate + H2O ⇌ L-alanine + L-glutamate  (cytosol)
   Genes: (DSUI_RS13190 or DSUI_RS01345) or DSUI_RS17340 or DSUI_RS11135 or DSUI_RS13595

4. Hydrolysis of L-alanylglycine, EC 3.4.11.23
   L-alanylglycine + H2O ⇌ L-alanine + Glycine  (cytosol)
   Genes: (DSUI_RS13190 or DSUI_RS01345) or DSUI_RS17340 or DSUI_RS11135 or DSUI_RS13595

5. Hydrolysis of L-alanyl-L-histidine, EC 3.4.11.23
   L-alanyl-L-histidine + H2O ⇌ L-alanine + L-histidine  (cytosol)
   Genes: (DSUI_RS01345 or DSUI_RS13190) or DSUI_RS17340 or DSUI_RS11135 or DSUI_RS13595

6. Hydrolysis of L-alanyl-L-leucine, EC 3.4.11.23
   L-alanyl-L-leucine + H2O ⇌ L-alanine + L-leucine  (cytosol)
   Genes: (DSUI_RS13190 or DSUI_RS01345) or DSUI_RS17340 or DSUI_RS11135 or DSUI_RS13595

7. Hydrolysis of L-alanyl-L-threonine, EC 3.4.11.23
   L-alanyl-L-threonine + H2O ⇌ L-alanine + L-threonine  (cytosol)
   Genes: (DSUI_RS13190 or DSUI_RS01345) or DSUI_RS17340 or DSUI_RS11135 or DSUI_RS13595

8. Hydrolysis of L-methionyl-L-alanine, EC 3.4.11.23
   H2O + L-methionyl-L-alanine ⇌ L-alanine + L-methionine  (cytosol)
   Genes: (DSUI_RS01345 or DSUI_RS13190) or DSUI_RS17340 or DSUI_RS11135 or DSUI_RS13595

9. Hydrolysis of Glycyl-L-methionine, EC 3.4.11.23
   Glycyl-L-methionine + H2O ⇌ Glycine + L-methionine  (cytosol)
   Genes: (DSUI_RS13190 or DSUI_RS01345) or DSUI_RS17340 or DSUI_RS11135 or DSUI_RS13595

10. Hydrolysis of Glycyl-L-asparagine, EC 3.4.11.23
   Glycyl-L-asparagine + H2O ⇌ L-asparagine + Glycine  (cytosol)
   Genes: (DSUI_RS13190 or DSUI_RS01345) or DSUI_RS17340 or DSUI_RS11135 or DSUI_RS13595

11. Hydrolysis of Glycyl-L-aspartate, EC 3.4.11.23
   Glycyl-L-aspartate + H2O ⇌ L-aspartate + Glycine  (cytosol)
   Genes: (DSUI_RS01345 or DSUI_RS13190) or DSUI_RS17340 or DSUI_RS11135 or DSUI_RS13595

12. Hydrolysis of Glycyl-L-glutamine, EC 3.4.11.23
   Glycyl-L-glutamine + H2O ⇌ L-glutamine + Glycine  (cytosol)
   Genes: (DSUI_RS01345 or DSUI_RS13190) or DSUI_RS17340 or DSUI_RS11135 or DSUI_RS13595

13. Hydrolysis of Glycyl-L-glutamate, EC 3.4.11.23
   Glycyl-L-glutamate + H2O ⇌ L-glutamate + Glycine  (cytosol)
   Genes: (DSUI_RS13190 or DSUI_RS01345) or DSUI_RS17340 or DSUI_RS11135 or DSUI_RS13595

14. Hydrolysis of Glycylleucine, EC 3.4.11.2
   Glycylleucine + H2O ⇌ Glycine + L-leucine  (cytosol)
   Genes: (DSUI_RS01345 or DSUI_RS13190) or DSUI_RS17340 or DSUI_RS11135 or DSUI_RS13595

15. Hydrolysis of Glycylphenylalanine, EC 3.4.11.2
   Glycylphenylalanine + H2O ⇌ Glycine + L-phenylalanine  (cytosol)
   Genes: (DSUI_RS01345 or DSUI_RS13190) or DSUI_RS17340 or DSUI_RS11135 or DSUI_RS13595

16. Hydrolysis of Prolylglycine, EC 3.4.13.18
   Glycylproline + H2O ⇌ Glycine + L-proline  (cytosol)
   Genes: (DSUI_RS13190 or DSUI_RS01345) or DSUI_RS17340 or DSUI_RS11135 or DSUI_RS13595

17. Hydrolysis of Glycyl-L-tyrosine, EC 3.4.11.23
   Glycyl-L-tyrosine + H2O ⇌ Glycine + L-tyrosine  (cytosol)
   Genes: (DSUI_RS13190 or DSUI_RS01345) or DSUI_RS17340 or DSUI_RS11135 or DSUI_RS13595

18. Gly-Cys aminopeptidase
   Gly-Cys + H2O → L-cysteine + Glycine  (cytosol)
   Genes: (DSUI_RS01345 or DSUI_RS13190) or DSUI_RS17340 or DSUI_RS11135 or DSUI_RS13595

Subsystem: Peptide metabolism